trehalose biosynthesis I in Corynebacterium pseudopelargi
Subsystem of Corynebacterium-Pseudopelargi (paromita98/RECONSTRUCTION-OF-GENOME-SCALE-METABOLIC-MODEL), a genome-scale metabolic model of Corynebacterium pseudopelargi. It holds 9 reactions and 1 gene.

1. UDPglucose:D-glucose-6-phosphate 1-alpha-D-glucosyltransferase (rxn00605_c0), EC 2.4.1.15
   UDP-glucose + D-glucose-6-phosphate <-> UDP + Trehalose 6-phosphate  (cytosol)
   Genes: NZ_CP033898_1_362801_361494

2. Trehalose-6-phosphate phosphohydrolase (rxn02004_c0), EC 3.1.3.12
   H2O + Trehalose 6-phosphate -> Phosphate + TRHL  (cytosol)

3. UDP-glucose:D-glucose-6-phosphate 1-alpha-D-glucosyltransferase (rxn12303_c0), EC 2.4.1.15
   UDP-glucose + beta-D-Glucose 6-phosphate <-> UDP + Trehalose 6-phosphate  (cytosol)
   Genes: NZ_CP033898_1_362801_361494

4. UDPglucose:D-glucose-6-phosphate 1-alpha-D-glucosyltransferase (rxn15362_c0), EC 2.4.1.15
   UDP-glucose + 6-O-phosphonato-alpha-D-glucopyranose <-> UDP + Trehalose 6-phosphate  (cytosol)
   Genes: NZ_CP033898_1_362801_361494

5. 6-O-mycolyl-trehalose-6-phosphatase (rxn26560_c0), EC 3.1.3.12
   H2O + 6-O-mycolyl-trehalose-6-phosphate-c0 -> Phosphate + alpha,alpha'-Trehalose 6-mycolate  (cytosol)

6. 6-O-cis-methoxy-mycolyl-trehalose-6-phosphatase (rxn26561_c0), EC 3.1.3.12
   H2O + 6-O-cis-methoxy-mycolyl-trehalose 6-phosphate -> Phosphate + trehalose-cis-methoxy-mono-mycolate  (cytosol)

7. 6-O-trans-methoxy-mycolyl-trehalose-6-phosphatase (rxn26562_c0), EC 3.1.3.12
   H2O + 6-O-trans-methoxy-mycolyl-trehalose 6-phosphate -> Phosphate + trehalose-trans-methoxy-mono-mycolate  (cytosol)

8. 6-O-cis-keto-mycolyl-trehalose-6-phosphatase (rxn26563_c0), EC 3.1.3.12
   H2O + 6-O-cis-keto-mycolyl-trehalose 6-phosphate -> Phosphate + trehalose-cis-keto-mono-mycolate  (cytosol)

9. 6-O-trans-keto-mycolyl-trehalose-6-phosphatase (rxn26564_c0), EC 3.1.3.12
   H2O + 6-O-trans-keto-mycolyl-trehalose 6-phosphate -> Phosphate + trehalose-trans-keto-mono-mycolate  (cytosol)